L-tryptophan biosynthesis in Natrialba swarupiae

Class: Amino-acid biosynthesis. Proteins placed by automatic annotation (unreviewed entries).

Sub-pathway: L-tryptophan from chorismate
Step 1 of 5: anthranilate synthase (EC 4.1.3.27). Genes: pabB (FYC77_18135, A0A5D5AFK0), trpE (FYC77_04755, A0A5D5ATT3)
  chorismate + L-glutamine = anthranilate + pyruvate + L-glutamate + H(+) [RHEA:21732]
Step 2 of 5: anthranilate phosphoribosyltransferase (EC 2.4.2.18). Genes: trpD (FYC77_04765, A0A5D5ASX4)
  N-(5-phospho-beta-D-ribosyl)anthranilate + diphosphate = 5-phospho-alpha-D-ribose 1-diphosphate + anthranilate [RHEA:11768]
Step 3 of 5: phosphoribosylanthranilate isomerase (EC 5.3.1.24). Genes: trpF (FYC77_18350, A0A5D5AN53), trpF (FYC77_04760, A0A5D5AV34)
  N-(5-phospho-beta-D-ribosyl)anthranilate = 1-(2-carboxyphenylamino)-1-deoxy-D-ribulose 5-phosphate [RHEA:21540]
Step 4 of 5: indole-3-glycerol-phosphate synthase (EC 4.1.1.48). Genes: trpC (FYC77_02510, A0A5D5AR31)
  1-(2-carboxyphenylamino)-1-deoxy-D-ribulose 5-phosphate + H(+) = (1S,2R)-1-C-(indol-3-yl)glycerol 3-phosphate + CO2 + H2O [RHEA:23476]
Step 5 of 5: tryptophan synthase (EC 4.2.1.20). Genes: trpB (FYC77_02505, A0A5D5AP54), trpB (FYC77_00665, A0A5D5APL7), trpA (FYC77_02500, A0A5D5ARC0)
  (1S,2R)-1-C-(indol-3-yl)glycerol 3-phosphate + L-serine = D-glyceraldehyde 3-phosphate + L-tryptophan + H2O [RHEA:10532]

Not placed at a step:
Member: isochorismate synthase (EC 5.4.4.2). Genes: FYC77_15145 (A0A5D5AH77)
  chorismate = isochorismate [RHEA:18985]
